indole-3-acetate biosynthesis III (bacteria) in Candidatus Merdicola faecigallinarum
Subsystem of Merdicola_faecigallinarum_corn_gapFilled_adapted (ParkinsonLab/Chicken_microbiome), a genome-scale metabolic model of Candidatus Merdicola faecigallinarum. It holds 8 reactions and 1 gene.

1. Acetamide amidohydrolase, EC 3.5.1.4
   H2O + Acetamide => NH3 + Acetate  (cytosol)
   Genes: k141_249_1697_240
   KEGG R00321; MetaNetX MNXR95815

2. 2-phenylacetamide amidohydrolase, EC 3.5.1.4
   H2O + H+ + 2-Phenylacetamide => NH3 + PACT  (cytosol)
   Genes: k141_249_1697_240
   KEGG R02540; MetaNetX MNXR95813

3. Indole-3-acetamide amidohydrolase, EC 3.5.1.4
   H2O + Indole-3-acetamide => NH3 + Indoleacetate  (cytosol)
   Genes: k141_249_1697_240
   KEGG R03096; MetaNetX MNXR95814

4. 4-Guanidinobutanamide amidohydrolase, EC 3.5.1.4
   H2O + 4-Guanidinobutanamide => NH3 + 4-Guanidinobutanoate  (cytosol)
   Genes: k141_249_1697_240
   KEGG R03180; MetaNetX MNXR95812

5. AMID5, EC 3.5.1.4
   H2O + Acrylamide => NH3 + Acrylate  (cytosol)
   Genes: k141_249_1697_240
   KEGG R05551; MetaNetX MNXR95816

6. Acylamide aminohydrolase, EC 3.5.1.4
   H2O + Benzamide => NH3 + Benzoate  (cytosol)
   Genes: k141_249_1697_240
   KEGG R05590; MetaNetX MNXR109702

7. Monocarboxylic acid amide amidohydrolase, EC 3.5.1.4
   H2O + Monocarboxylic acid amide => NH3 + Carboxylic acid  (cytosol)
   Genes: k141_249_1697_240
   KEGG R03909; MetaNetX MNXR108518

8. Nicotinamidase, EC 3.5.1.4
   H2O + Nicotinamide => NH3 + Niacin  (cytosol)
   Genes: k141_249_1697_240